A KEGG organism pathway
Organism: Fusarium musae (Eukaryotes > Fungi > Ascomycetes > Sordariomycetes)
Projected from a reference pathway through KEGG orthologs, so not all of it need apply to this organism.

## Reactions
* Selenate => Adenylyl selenate. ATP + Selenate <=> Diphosphate + Adenylyl selenate (R04929, EC 2.7.7.4). Catalysed by sulfate adenylyltransferase: MET3 (J7337_008814).
* Se-Methyl-L-selenocysteine => Methaneselenol. Se-Methyl-L-selenocysteine + H2O <=> Pyruvate + Ammonia + Methaneselenol (R09366, EC 4.4.1.1). Catalysed by cystathionine gamma-lyase: CYS3 (J7337_000715).
* L-Selenocysteine => L-Selenocystathionine. O-Phosphorylhomoserine + L-Selenocysteine <=> L-Selenocystathionine + Orthophosphate (R04944, EC 2.5.1.48). Catalysed by cystathionine gamma-synthase: J7337_001036, MET7 (J7337_007127), J7337_008853.
* L-Selenocystathionine => Selenohomocysteine. L-Selenocystathionine + H2O <=> Selenohomocysteine + Ammonia + Pyruvate (R04941, EC 4.4.1.13). Catalysed by cysteine-S-conjugate beta-lyase: MET2 (J7337_010675).
* Selenohomocysteine => L-Selenomethionine. Selenohomocysteine + 5-Methyltetrahydropteroyltri-L-glutamate <=> L-Selenomethionine + Tetrahydropteroyltri-L-glutamate (R09365, EC 2.1.1.14). Catalysed by 5-methyltetrahydropteroyltriglutamate--homocysteine methyltransferase: MET26 (J7337_009898).
* L-Selenomethionine => Methaneselenol. L-Selenomethionine + H2O <=> Methaneselenol + Ammonia + 2-Oxobutanoate (R04770, EC 4.4.1.1). Catalysed by cystathionine gamma-lyase: CYS3.
* L-Selenomethionine => Selenomethionyl-tRNA(Met). ATP + L-Selenomethionine + tRNA(Met) <=> AMP + Diphosphate + Selenomethionyl-tRNA(Met) (R04773, EC 6.1.1.10). Catalysed by methionyl-tRNA synthetase: J7337_006567, J7337_008401.
* L-Selenocysteine => L-Selenocystathionine. O-Succinyl-L-homoserine + L-Selenocysteine <=> L-Selenocystathionine + Succinate (R04946, EC 2.5.1.48). Catalysed by cystathionine gamma-synthase: J7337_001036, MET7, J7337_008853.
* Selenite => Hydrogen selenide. Hydrogen selenide + 3 NADP+ + 3 H2O <=> Selenite + 3 NADPH + 5 H+ (R03596, EC 1.8.1.9). Catalysed by thioredoxin reductase (NADPH): CYS9 (J7337_001353).
* Methylselenic acid => Methaneselenol. 2 NADPH + 2 H+ + Methylselenic acid <=> 2 NADP+ + 2 H2O + Methaneselenol (R09372, EC 1.8.1.9). Catalysed by thioredoxin reductase (NADPH): CYS9.

The pathway described above: Selenocompound metabolism - Fusarium musae
KEGG pathway fmu00450
Class: Metabolism > Metabolism of other amino acids
